Quorum sensing - Microbacterium esteraromaticum
KEGG pathway mest02024
Organism: Microbacterium esteraromaticum (Prokaryotes > Bacteria > Actinomycetota > Microbacterium)
The steps and any description are KEGG's general ones. This genome's genes are matched to them by orthology.
Class: Cellular Processes > Cellular community - prokaryotes

[Interactions and regulation (reference wiring, genes placed by orthology)]
- PTQ19_04440 [luxS] is linked to R-THMF (relation type not given).

[Genes]
- PTQ19_04440: S-ribosylhomocysteine lyase [K07173; EC 4.4.1.21]
- PTQ19_09505: 3-deoxy-7-phosphoheptulonate synthase class II [K01626; EC 2.5.1.54]
- PTQ19_13035: 3-deoxy-7-phosphoheptulonate synthase [K01626; EC 2.5.1.54]
- PTQ19_05735: chorismate-binding protein [K13063; EC 2.6.1.86]
- PTQ19_01350: response regulator transcription factor [K07667]
- PTQ19_04945: glutamate decarboxylase [K01580; EC 4.1.1.15]
- PTQ19_01970: extracellular solute-binding protein [K02055]
- PTQ19_05905: extracellular solute-binding protein [K02055]
- PTQ19_01980: ABC transporter permease [K02053]
- PTQ19_05915: ABC transporter permease [K02053]
- PTQ19_01975: ABC transporter permease [K02054]
- PTQ19_05910: ABC transporter permease [K02054]
- PTQ19_01985: ABC transporter ATP-binding protein [K02052]
- PTQ19_05900: ABC transporter ATP-binding protein [K02052]
- PTQ19_03545: ABC transporter substrate-binding protein [K01999]
- PTQ19_04195: ABC transporter substrate-binding protein [K01999]
- PTQ19_06160: substrate-binding domain-containing protein [K01999]
- PTQ19_02340: branched-chain amino acid ABC transporter permease [K01997]
- PTQ19_03565: branched-chain amino acid ABC transporter permease [K01997]
- PTQ19_04190: branched-chain amino acid ABC transporter permease [K01997]
- PTQ19_06175: branched-chain amino acid ABC transporter permease [K01997]
- PTQ19_02335: branched-chain amino acid ABC transporter permease [K01998]
- PTQ19_03560: branched-chain amino acid ABC transporter permease [K01998]
- PTQ19_04185: branched-chain amino acid ABC transporter ATP-binding protein/permease [K01995]
- PTQ19_06180: branched-chain amino acid ABC transporter permease [K01998]
- PTQ19_02350: ABC transporter ATP-binding protein [K01995]
- PTQ19_03555: ABC transporter ATP-binding protein [K01995]
- PTQ19_06165: ABC transporter ATP-binding protein [K01995]
- PTQ19_02355: ABC transporter ATP-binding protein [K01996]
- PTQ19_03550: ABC transporter ATP-binding protein [K01996]
- PTQ19_04180: ABC transporter ATP-binding protein [K01996]
- PTQ19_06170: ABC transporter ATP-binding protein [K01996]
- PTQ19_02345: AMP-binding protein [K01897; EC 6.2.1.3]
- PTQ19_06895: long-chain-fatty-acid--CoA ligase [K01897; EC 6.2.1.3]
- PTQ19_09515: long-chain fatty acid--CoA ligase [K01897; EC 6.2.1.3]
- ribD (PTQ19_04220): bifunctional diaminohydroxyphosphoribosylaminopyrimidine deaminase/5-amino-6-(5-phosphoribosylamino)uracil reductase RibD [K11752; EC 3.5.4.26, 1.1.1.193]
- PTQ19_11460: DMT family transporter [K09936]
- PTQ19_04700: ABC transporter substrate-binding protein [K15580]
- PTQ19_11095: ABC transporter substrate-binding protein [K15580]
- PTQ19_04705: ABC transporter permease [K15581]
- PTQ19_11090: ABC transporter permease [K15581]
- PTQ19_04710: ABC transporter permease [K15582]
- PTQ19_11085: ABC transporter permease [K15582]
- PTQ19_00820: ABC transporter ATP-binding protein [K15583]
- PTQ19_04715: ABC transporter ATP-binding protein [K10823]
- PTQ19_11100: ABC transporter ATP-binding protein [K10823]
- PTQ19_00550: ABC transporter substrate-binding protein [K02035]
- PTQ19_00815: ABC transporter substrate-binding protein [K02035]
- PTQ19_02170: ABC transporter substrate-binding protein [K02035]
- PTQ19_02620: ABC transporter substrate-binding protein [K02035]
- PTQ19_02980: ABC transporter substrate-binding protein [K02035]
- PTQ19_03430: ABC transporter substrate-binding protein [K02035]
- PTQ19_03845: ABC transporter substrate-binding protein [K02035]
- PTQ19_05450: ABC transporter substrate-binding protein [K02035]
- PTQ19_09085: ABC transporter substrate-binding protein [K02035]
- PTQ19_10990: TIGR04028 family ABC transporter substrate-binding protein [K02035]
- PTQ19_11870: peptide ABC transporter substrate-binding protein [K02035]
- PTQ19_13045: ABC transporter substrate-binding protein [K02035]
- PTQ19_13150: ABC transporter substrate-binding protein [K02035]
- PTQ19_15200: ABC transporter substrate-binding protein [K02035]
- PTQ19_00555: ABC transporter permease [K02033]
- PTQ19_00805: ABC transporter permease [K02033]
- PTQ19_02190: ABC transporter permease [K02033]
- PTQ19_02615: ABC transporter permease [K02033]
- PTQ19_02985: ABC transporter permease [K02033]
- PTQ19_03435: ABC transporter permease [K02033]
- PTQ19_03840: ABC transporter permease [K02033]
- PTQ19_05445: ABC transporter permease [K02033]
- PTQ19_09080: ABC transporter permease [K02033]
- PTQ19_10985: ABC transporter permease [K02033]
- PTQ19_11875: ABC transporter permease [K02033]
- PTQ19_13060: ABC transporter permease [K02033]
- PTQ19_13145: ABC transporter permease [K02033]
- PTQ19_15195: ABC transporter permease [K02033]
- PTQ19_00560: ABC transporter permease [K02034]
- PTQ19_00810: ABC transporter permease [K02034]
- PTQ19_02185: ABC transporter permease [K02034]
- PTQ19_02610: ABC transporter permease [K02034]
- PTQ19_02990: ABC transporter permease [K02034]
- PTQ19_03440: ABC transporter permease [K02034]
- PTQ19_03835: ABC transporter permease [K02034]
- PTQ19_05440: ABC transporter permease [K02034]
- PTQ19_09075: ABC transporter permease [K02034]
- PTQ19_10980: ABC transporter permease [K02034]
- PTQ19_11880: ABC transporter permease [K02034]
- PTQ19_13055: ABC transporter permease [K02034]
- PTQ19_13140: ABC transporter permease [K02034]
- PTQ19_15190: ABC transporter permease [K02034]
- PTQ19_00565: ABC transporter ATP-binding protein [K02031]
- PTQ19_02180: ABC transporter ATP-binding protein [K02031]
- PTQ19_02605: ABC transporter ATP-binding protein [K02031]
- PTQ19_02995: ABC transporter ATP-binding protein [K02031]
- PTQ19_03445: ABC transporter ATP-binding protein [K02031]
- PTQ19_03830: ABC transporter ATP-binding protein [K02031]
- PTQ19_05435: ABC transporter ATP-binding protein [K02031]
- PTQ19_09070: ABC transporter ATP-binding protein [K02031]
- PTQ19_10975: ABC transporter ATP-binding protein [K02031]
- PTQ19_11885: ABC transporter ATP-binding protein [K02031]
- PTQ19_13050: ABC transporter ATP-binding protein [K02031]
- PTQ19_13135: ABC transporter ATP-binding protein [K02031]
- PTQ19_02175: ATP-binding cassette domain-containing protein [K02032]
- PTQ19_15180: ABC transporter ATP-binding protein [K02032]
- yidC (PTQ19_12950): membrane protein insertase YidC [K03217]
- yidC (PTQ19_15320): membrane protein insertase YidC [K03217]
- secE (PTQ19_12370): preprotein translocase subunit SecE [K03073]
- secG (PTQ19_09205): preprotein translocase subunit SecG [K03075]
- secY (PTQ19_12530): preprotein translocase subunit SecY [K03076]
- PTQ19_07875: preprotein translocase subunit YajC [K03210]
- secA (PTQ19_05285): preprotein translocase subunit SecA [K03070; EC 7.4.2.8]
- ftsY (PTQ19_06630): signal recognition particle-docking protein FtsY [K03110]
- ffh (PTQ19_06655): signal recognition particle protein [K03106; EC 3.6.5.4]
